EMBL GEMs Skermanella stibiiresistens SB22: Histidine metabolism
Organism: Skermanella stibiiresistens SB22
15 reactions and 20 genes.
The model file names no subsystems; reactions are grouped by the subsystem or pathway that their identifiers have in BiGG, VMH, KEGG or MetaCyc, so a group may be only a fragment of its pathway.

1. Phosphoribosylpyrophosphate synthetase, EC 2.7.6.1
   ATP + Alpha-D-Ribose 5-phosphate <=> AMP + H+ + 5-Phospho-alpha-D-ribose 1-diphosphate  (cytosol)
   Genes: WP_037449998.1

2. ATP phosphoribosyltransferase, EC 2.4.2.17
   ATP + 5-Phospho-alpha-D-ribose 1-diphosphate => Diphosphate + 1-(5-Phosphoribosyl)-ATP  (cytosol)
   Genes: WP_037457944.1

3. Phosphoribosyl-ATP pyrophosphatase, EC 3.6.1.31
   H2O + 1-(5-Phosphoribosyl)-ATP => H+ + Diphosphate + 1-(5-Phosphoribosyl)-AMP  (cytosol)
   Genes: WP_037451488.1 or WP_051512404.1

4. Phosphoribosyl-AMP cyclohydrolase, EC 3.5.4.19
   H2O + 1-(5-Phosphoribosyl)-AMP => 1-(5-Phosphoribosyl)-5-[(5-phosphoribosylamino)methylideneamino]imidazole-4-carboxamide  (cytosol)
   Genes: WP_037448417.1 or WP_037451488.1 or WP_051512404.1

5. 1-(5-phosphoribosyl)-5-[(5-phosphoribosylamino)methylideneamino)imidazole-4-carboxamide isomerase, EC 5.3.1.16
   1-(5-Phosphoribosyl)-5-[(5-phosphoribosylamino)methylideneamino]imidazole-4-carboxamide <=> 5-[(5-phospho-1-deoxyribulos-1-ylamino)methylideneamino]-1-(5-phosphoribosyl)imidazole-4-carboxamide  (cytosol)
   Genes: WP_037451494.1

6. Imidazole-glycerol-3-phosphate synthase, EC 4.1.3.-
   L-Glutamine + 5-[(5-phospho-1-deoxyribulos-1-ylamino)methylideneamino]-1-(5-phosphoribosyl)imidazole-4-carboxamide => 5-Amino-1-(5-Phospho-D-ribosyl)imidazole-4-carboxamide + D-erythro-1-(Imidazol-4-yl)glycerol 3-phosphate + L-Glutamate + H+  (cytosol)
   Genes: WP_037451499.1 or (WP_037451491.1 and WP_037451499.1)

7. Imidazoleglycerol-phosphate dehydratase, EC 4.2.1.19
   D-erythro-1-(Imidazol-4-yl)glycerol 3-phosphate => H2O + 3-(Imidazol-4-yl)-2-oxopropyl phosphate  (cytosol)
   Genes: WP_037451502.1

8. Histidinol-phosphate transaminase, EC 2.6.1.9
   L-Glutamate + 3-(Imidazol-4-yl)-2-oxopropyl phosphate => 2-Oxoglutarate + L-Histidinol phosphate  (cytosol)
   Genes: WP_037459645.1 or WP_037459983.1

9. Histidinol-phosphatase, EC 3.1.3.15
   H2O + L-Histidinol phosphate => L-Histidinol + Phosphate  (cytosol)
   Genes: WP_037457644.1 or WP_063833578.1

10. Histidinol dehydrogenase, EC 1.1.1.23
   H2O + L-Histidinol + 2 NAD+ => 3 H+ + L-Histidine + 2 NADH  (cytosol)
   Genes: WP_037457851.1

11. Histidase r, EC 4.3.1.3
   L-Histidine => Ammonium + Urocanate  (cytosol)
   Genes: WP_037454570.1

12. Urocanase, EC 4.2.1.49
   H2O + Urocanate => 4-Imidazolone-5-propanoate  (cytosol)
   Genes: WP_037460513.1 or WP_051511987.1

13. Imidazolonepropionase, EC 3.5.2.7
   H2O + 4-Imidazolone-5-propanoate => H+ + N-Formimidoyl-L-glutamate  (cytosol)
   Genes: WP_037450903.1

14. FORGLUIH, EC 3.5.3.13
   2 H+ + H2O + N-Formimidoyl-L-glutamate => Ammonia + N-Formyl-L-glutamate  (cytosol)
   Genes: WP_037450901.1

15. N-Formyl-L-glutamate amidohydrolase, EC 3.5.1.68
   H2O + N-Formyl-L-glutamate => Formate + L-Glutamate + 2 H+  (cytosol)
   Genes: WP_037450906.1